methylglyoxal degradation III

Organism: Oryza punctata
Source: OpunctataCyc enzyme list, placed on PMN pathways by enzyme name (computationally predicted pathway/genome database)

Steps:
1. H+ + methylglyoxal + NADPH => hydroxyacetone + NADP+ (EC 1.1.1.21; RXN0-4281)
   enzyme: methylglyoxal reductase, encoded by OPUNC10G10400, OPUNC03G31220, OPUNC05G02580, OPUNC06G05320, OPUNC07G04280, OPUNC07G17570, OPUNC07G25160
2. hydroxyacetone + NADH + H+ <=> (S)-propane-1,2-diol + NAD+ (RXN-8632)
   no enzyme is linked to this step in the database

Genes (7): OPUNC10G10400, OPUNC03G31220, OPUNC05G02580, OPUNC06G05320, OPUNC07G04280, OPUNC07G17570, OPUNC07G25160

Identifier: PWY-5453
Pathway class: Methylglyoxal Detoxification
Linked pathways: methylglyoxal -> L-threonine degradation III (to methylglyoxal)
Evidence in the reference record: experimental

Summary (from the reference record of this pathway):
General Background

Methylglyoxal is produced in small amounts during glycolysis (via glycerone phosphate), fatty acid metabolism (via acetone), and protein metabolism (via aminoacetone). Methylglyoxal is highly toxic, most likely as a result of its interaction with protein side chains (see [PMID 10597025] for a review). There are several pathways for the detoxification of methylglyoxal, based on different enzymes that are able to convert methylglyoxal to less toxic compounds. These enzymes include glyoxalase enzymes, methylglyoxal reductases, aldose reductases, aldehyde reductases and methylglyoxal dehydrogenases.

About This Pathway

There are several pathways for the removal of methylglyoxal. In this pathway, methylglyoxal is reduced to acetol by the action of various enymes possessing L-glyceraldehyde 3-phosphate reductase activity. Most of the enzymes that have been characterized with this activity belong to the family of NADPH-dependent aldo-keto reductases (AKRs). For example, the human aldose reductase (EC 1.1.1.21) and aldehyde reductase (EC 1.1.1.2) are both capable of reducing methylglyoxal to acetol [PMID 1537826]. Other mammalian AKRs that were shown to catalyze this reaction include AKR1, AKR1A, AKR1B1, AKR7, AKR7A2 and AKR7A5 [PMID 16919, 10510318, 12123834, 12604212].

Several Escherichia coli K-12 enzymes homologous to the mammalian AKRs have also been shown to catalyze the same reaction [PMID 9095467]. Overexpression of the aldo-keto reductase AKR14A1, encoded by the yghZ gene, leads to increased resistance to methylglyoxal [PMID 12583903]. In addition, three other genes ( yeaE, dkgA, and dkgB) were shown to encode proteins with similar activities [PMID 16077126]. All four proteins were purified, and shown to catalyze the reaction in vitro, in the presence of NADPH. A similar enzyme has been identified in cyanobacteria [PMID 16804176].

A variation has been found in the Saccharomycete fungus Cyberlindnera mrakii, in which an NADH-dependent methylglyoxal reductase has been documented [Inoue92].

Prolonged incubations of Escherichia coli cell-free extracts with methylglyoxal resulted in conversion of acetol to (S)-propane-1,2-diol [PMID 16077126]. The enzyme proposed to catalyze this reaction is L-1,2-propanediol dehydrogenase / glycerol dehydrogenase [PMID 6183251, 3920199]. A similar conversion has been observed in other microorganisms, such as Thermoanaerobacterium thermosaccharolyticum [Cameron86]. In bacteria (S)-propane-1,2-diol is a dead-end metabolite and exits the cell rapidly [PMID 2644239].

The same reaction has also been observed in mammalian systems, where it is catalyzed by aldose reductase [PMID 1537826]. In mammals (S)-propane-1,2-diol is metabolized in the liver to L-lactate [PMID 1537826].
